IMP biosynthesis via de novo pathway in Peptidiphaga gingivicola

Class: Purine metabolism. Proteins placed by automatic annotation (unreviewed entries).

Sub-pathway: 5-amino-1-(5-phospho-D-ribosyl)imidazole from N(2)-formyl-N(1)-(5-phospho-D-ribosyl)glycinamide
Step 1 of 2: phosphoribosylformylglycinamidine synthase (EC 6.3.5.3). Genes: purL (A4H34_01030, A0A179B261)
  N(2)-formyl-N(1)-(5-phospho-beta-D-ribosyl)glycinamide + L-glutamine + ATP + H2O = 2-formamido-N(1)-(5-O-phospho-beta-D-ribosyl)acetamidine + L-glutamate + ADP + phosphate + H(+) [RHEA:17129]
Step 1 of 2: phosphoribosylformylglycinamidine synthase (EC 6.3.5.3); glutaminase (EC 3.5.1.2). Genes: purQ (A4H34_01035, A0A179B377)
  N(2)-formyl-N(1)-(5-phospho-beta-D-ribosyl)glycinamide + L-glutamine + ATP + H2O = 2-formamido-N(1)-(5-O-phospho-beta-D-ribosyl)acetamidine + L-glutamate + ADP + phosphate + H(+) [RHEA:17129]
  L-glutamine + H2O = L-glutamate + NH4(+) [RHEA:15889]
Step 2 of 2: phosphoribosylformylglycinamidine cyclo-ligase (EC 6.3.3.1). Genes: purM (A4H34_00910, A0A179B5R3)
  2-formamido-N(1)-(5-O-phospho-beta-D-ribosyl)acetamidine + ATP = 5-amino-1-(5-phospho-beta-D-ribosyl)imidazole + ADP + phosphate + H(+) [RHEA:23032]

Sub-pathway: 5-amino-1-(5-phospho-D-ribosyl)imidazole-4-carboxylate from 5-amino-1-(5-phospho-D-ribosyl)imidazole (N5-CAIR route)
Step 1 of 2: 5-(carboxyamino)imidazole ribonucleotide synthase (EC 6.3.4.18). Genes: purK (A4H34_04820, A0A179B775)
  5-amino-1-(5-phospho-beta-D-ribosyl)imidazole + hydrogencarbonate + ATP = 5-carboxyamino-1-(5-phospho-D-ribosyl)imidazole + ADP + phosphate + 2 H(+) [RHEA:19317]
Step 2 of 2: 5-(carboxyamino)imidazole ribonucleotide mutase (EC 5.4.99.18). Genes: purE (A4H34_04825, A0A179B5D9)
  5-carboxyamino-1-(5-phospho-D-ribosyl)imidazole + H(+) = 5-amino-1-(5-phospho-D-ribosyl)imidazole-4-carboxylate [RHEA:13193]

Sub-pathway: 5-amino-1-(5-phospho-D-ribosyl)imidazole-4-carboxamide from 5-amino-1-(5-phospho-D-ribosyl)imidazole-4-carboxylate
Step 1 of 2: phosphoribosylaminoimidazolesuccinocarboxamide synthase (EC 6.3.2.6). Genes: purC (A4H34_01045, A0A179B3Z5)
  5-amino-1-(5-phospho-D-ribosyl)imidazole-4-carboxylate + L-aspartate + ATP = (2S)-2-[5-amino-1-(5-phospho-beta-D-ribosyl)imidazole-4-carboxamido]succinate + ADP + phosphate + 2 H(+) [RHEA:22628]

Sub-pathway: IMP from 5-formamido-1-(5-phospho-D-ribosyl)imidazole-4-carboxamide
Step 1 of 1: IMP cyclohydrolase (EC 3.5.4.10); phosphoribosylaminoimidazolecarboxamide formyltransferase (EC 2.1.2.3). Genes: purH (A4H34_05910, A0A179B5I6)
  IMP + H2O = 5-formamido-1-(5-phospho-D-ribosyl)imidazole-4-carboxamide [RHEA:18445]
  (6R)-10-formyltetrahydrofolate + 5-amino-1-(5-phospho-beta-D-ribosyl)imidazole-4-carboxamide = 5-formamido-1-(5-phospho-D-ribosyl)imidazole-4-carboxamide + (6S)-5,6,7,8-tetrahydrofolate [RHEA:22192]

Sub-pathway: N(1)-(5-phospho-D-ribosyl)glycinamide from 5-phospho-alpha-D-ribose 1-diphosphate
Step 1 of 2: amidophosphoribosyltransferase (EC 2.4.2.14). Genes: purF (A4H34_00915, A0A179B6P6)
  5-phospho-beta-D-ribosylamine + L-glutamate + diphosphate = 5-phospho-alpha-D-ribose 1-diphosphate + L-glutamine + H2O [RHEA:14905]
Step 2 of 2: phosphoribosylamine--glycine ligase (EC 6.3.4.13). Genes: purD (A4H34_01050, A0A179B2B8)
  5-phospho-beta-D-ribosylamine + glycine + ATP = N(1)-(5-phospho-beta-D-ribosyl)glycinamide + ADP + phosphate + H(+) [RHEA:17453]
